Organism: Sorghum bicolor
Source: MapMan bin assignment (PLAZA 5.0)

Genes assigned to this bin (1):
- LOC8057977 (dihydroxy-acid dehydratase, chloroplastic)

MapMan bin: Amino acid metabolism > biosynthesis > aspartate family > aspartate-derived amino acids > isoleucine > dihydroxy-acid dehydratase
Identifier: 4.1.2.2.8.5
Parent bin: Amino acid metabolism > biosynthesis > aspartate family > aspartate-derived amino acids > isoleucine
